Target: Rab4b
Organism: Rattus norvegicus (translated from human by orthology)
Identifier: P51146
Protein name: Ras-related protein Rab-4B

Regulation collected from pathway and interaction resources:
- Binding partners, no direction known: Exoc5 [HuRI, IntAct; PMID 25416956, 32296183]